Organism: Triticum turgidum
Source: MapMan bin assignment (PLAZA 5.0)

Complex (30):
TRITD4Bv1G031370, TRITD1Bv1G215350, TRITD1Av1G206530, TRITD5Bv1G223760, TRITD2Bv1G161480, TRITD1Av1G207800, TRITD6Bv1G039000, TRITD6Av1G025400, TRITD2Av1G077190, TRITD6Bv1G039010, TRITD6Bv1G039040, TRITD5Bv1G172390, TRITD2Av1G197750, TRITD1Bv1G215510, TRITD1Bv1G219760, TRITD5Av1G191510, TRITD6Bv1G038790, TRITD5Av1G224320, TRITD7Av1G116860, TRITD4Av1G168380, TRITD7Bv1G042790, TRITD1Av1G184510, TRITD2Av1G076300, TRITD6Av1G025420, TRITD2Bv1G085720,
TRITD5Av1G130030, TRITD1Bv1G202180, TRITD5Bv1G183550, TRITD7Av1G067280, TRITD5Bv1G108960

Complex (65):
TRITD1Av1G191960, TRITD2Bv1G089710, TRITD7Av1G067150, TRITD6Bv1G108280, TRITD6Bv1G213690, TRITD6Av1G003440, TRITD7Bv1G050100, TRITD6Av1G210690, TRITD2Av1G138270, TRITD3Av1G278780, TRITD6Bv1G035020, TRITD1Av1G191990, TRITD3Av1G197960, TRITD3Av1G278790, TRITD7Av1G027790, TRITD1Av1G193110, TRITD7Av1G028680, TRITD6Av1G003430, TRITD7Bv1G192350, TRITD2Bv1G039490, TRITD2Av1G096100, TRITD7Bv1G038070, TRITD4Av1G099470, TRITD1Bv1G012310, psbE,
TRITD2Av1G029940, TRITD2Bv1G157470, TRITD5Av1G235420, TRITD7Bv1G121590, TRITD1Bv1G206260, TRITD1Bv1G181890, TRITD2Bv1G063830, TRITD3Bv1G040960, TRITD3Bv1G076160, TRITD1Bv1G183130, TRITD4Av1G093940, TRITD2Av1G131010, TRITD3Bv1G181320, TRITD1Av1G065320, TRITD6Bv1G207070, TRITD1Bv1G181940, TRITD1Av1G106610, TRITD2Av1G139300, TRITD4Av1G257970, TRITD2Bv1G123660, TRITD6Bv1G040560, TRITD2Av1G083950, TRITD4Bv1G086580, TRITD6Av1G215280, TRITD1Bv1G023480,
TRITD1Bv1G181990, TRITD6Bv1G108230, TRITD7Bv1G234080, TRITD1Av1G040360, TRITD2Bv1G120990, TRITD7Av1G208860, TRITD7Av1G164570, TRITD4Bv1G070330, TRITD3Bv1G245090, TRITD6Av1G022570, TRITD4Av1G094230, TRITD3Bv1G076220, TRITD5Av1G213950, TRITD7Av1G028490, TRITD3Bv1G018150

Assembly (56):
TRITD1Av1G016430 TRITD1Av1G121560 TRITD1Av1G208030 TRITD1Bv1G019480 TRITD1Bv1G113880 TRITD2Av1G034600 TRITD2Av1G077180 TRITD2Av1G104570 TRITD2Av1G184660 TRITD2Av1G222030 TRITD2Bv1G043680 TRITD2Bv1G085710 TRITD2Bv1G101040 TRITD2Bv1G184150 TRITD3Av1G039020 TRITD3Av1G136510 TRITD3Av1G224650 TRITD3Av1G230630 TRITD3Av1G236070 TRITD3Bv1G047920 TRITD3Bv1G124020 TRITD3Bv1G203490 TRITD3Bv1G217000 TRITD3Bv1G225430 TRITD4Av1G006890
TRITD4Av1G069760 TRITD4Av1G168510 TRITD4Av1G220280 TRITD4Bv1G031110 TRITD4Bv1G106550 TRITD4Bv1G167230 TRITD4Bv1G185480 TRITD5Av1G040550 TRITD5Av1G074500 TRITD5Av1G239870 TRITD5Bv1G040040 TRITD5Bv1G138580 TRITD5Bv1G239830 TRITD6Av1G020910 TRITD6Av1G021390 TRITD6Av1G223680 TRITD6Bv1G013960 TRITD6Bv1G031330 TRITD6Bv1G033160 TRITD6Bv1G224120 TRITD7Av1G117370 TRITD7Av1G183820 TRITD7Av1G224120 TRITD7Av1G245500 TRITD7Bv1G086620
TRITD7Bv1G136830 TRITD7Bv1G174290 TRITD7Bv1G193810 TRITD7Bv1G232310 TRITD7Bv1G233250 trxm

Repair and reassembly cycle (34):
TRITD4Bv1G135320, TRITD4Av1G034750, TRITD2Av1G113810, TRITD1Av1G181850, TRITD4Bv1G000810, TRITD5Bv1G130790, TRITD5Bv1G130880, TRITD4Bv1G145200, TRITD7Bv1G228910, TRITD7Bv1G038690, TRITD7Bv1G050510, TRITD4Av1G033650, TRITD1Bv1G176960, TRITD1Av1G188080, TRITD4Av1G024890, TRITD7Av1G074880, TRITD7Bv1G111660, TRITD7Bv1G198410, TRITD1Bv1G176970, TRITD5Av1G141530, TRITD6Bv1G126310, TRITD5Bv1G130870, TRITD4Bv1G136510, TRITD5Av1G141490, TRITD5Bv1G130860,
TRITD4Av1G205500, TRITD1Bv1G168660, TRITD7Av1G249880, TRITD5Bv1G130810, TRITD1Av1G188050, TRITD7Av1G061560, TRITD6Av1G131860, TRITD2Bv1G112190, TRITD7Av1G130470

Photosynthetic acclimation (57):
TRITD1Av1G130880, TRITD1Av1G183020, TRITD1Av1G206600, TRITD1Bv1G125830, TRITD1Bv1G170290, TRITD1Bv1G170730, TRITD1Bv1G202310, TRITD2Av1G108620, TRITD2Av1G167010, TRITD2Av1G193300, TRITD2Av1G262980, TRITD2Av1G278730, TRITD2Bv1G139140, TRITD2Bv1G158920, TRITD2Bv1G225350, TRITD2Bv1G243600, TRITD3Av1G030120, TRITD3Av1G125370, TRITD3Av1G134280, TRITD3Av1G192090, TRITD3Av1G227280, TRITD3Av1G247480, TRITD3Bv1G035310, TRITD3Bv1G076240, TRITD3Bv1G116860,
TRITD3Bv1G122910, TRITD3Bv1G174650, TRITD3Bv1G214090, TRITD4Av1G047940, TRITD4Av1G060470, TRITD4Av1G156360, TRITD4Av1G195820, TRITD4Bv1G009950, TRITD4Bv1G113840, TRITD5Bv1G037670, TRITD5Bv1G038100, TRITD6Av1G138250, TRITD6Av1G182960, TRITD6Av1G192740, TRITD6Bv1G024010, TRITD6Bv1G130010, TRITD6Bv1G172520, TRITD6Bv1G183840, TRITD7Av1G055960, TRITD7Av1G071330, TRITD7Av1G130390, TRITD7Av1G135170, TRITD7Av1G165300, TRITD7Av1G219520, TRITD7Bv1G032520,
TRITD7Bv1G047330, TRITD7Bv1G081320, TRITD7Bv1G091630, TRITD7Bv1G123300, TRITD7Bv1G123350, TRITD7Bv1G168600, TRITD7Bv1G174620

MapMan bin: Photosynthesis > photophosphorylation > photosystem II
Identifier: 1.1.1
Parent bin: Photosynthesis > photophosphorylation
Child terms with annotated genes: Photosynthesis > photophosphorylation > photosystem II > LHC-II complex (30); Photosynthesis > photophosphorylation > photosystem II > PS-II complex (65); Photosynthesis > photophosphorylation > photosystem II > assembly (56); Photosynthesis > photophosphorylation > photosystem II > repair and reassembly cycle (34); Photosynthesis > photophosphorylation > photosystem II > photosynthetic acclimation (57)
